Phospholipase C-mediated cascade: FGFR1

Organism: Danio rerio
Source: Reactome R-DRE-5654219

Inferred computationally, by protein orthology, from the curated human pathway; names of forms and residue numbers follow that pathway's proteins.

Parent pathway: Downstream signaling of activated FGFR1

PMID: 1656221, 15863030, 10579907

Steps in order:

Step 1: Activated FGFR1 binds PLCG1
Reaction: Activated FGFR1 + PIP3 + PLCG1 → activated FGFR1:PLCG1
Compartment: plasma membrane
Where:
  Activated FGFR1 = any of Activated FGFR1b homodimer, Activated FGFR1c homodimer, Activated FGFR1c bound to FGF23:Klotho
  Activated FGFR1b homodimer = complex of p-8Y-FGFR1b dimer, HS, 2 FGFR1b-binding FGFs
  p-8Y-FGFR1b dimer = complex of 2 p-8Y-FGFR1b (fgfr1a)
  p-8Y-FGFR1b (fgfr1a): with O4'-phospho-L-tyrosine at 463, O4'-phospho-L-tyrosine at 583, O4'-phospho-L-tyrosine at 585, O4'-phospho-L-tyrosine at 653, O4'-phospho-L-tyrosine at 654, O4'-phospho-L-tyrosine at 730, O4'-phospho-L-tyrosine at 766, O4'-phospho-L-tyrosine at 776
  HS = heparan sulfate
  FGFR1b-binding FGFs = any of FGF1 (fgf1a), FGF2(143-288), FGF3, fgf10a, FGF22
  Activated FGFR1c homodimer = complex of 2 FGFR1c-binding FGFs, 2 p-8Y-FGFR1c (fgfr1a), HS
  FGFR1c-binding FGFs = any of FGF1 (fgf1a), FGF2(143-288), FGF4, FGF5-1, fgf8a, FGF17-1, Homologues of FGF20, GalNAc-T178-FGF23(25-251)
  Homologues of FGF20 = any of fgf20b, fgf20a
  GalNAc-T178-FGF23(25-251): with O-(N-acetylamino)galactosyl-L-threonine at 178
  p-8Y-FGFR1c (fgfr1a): with O4'-phospho-L-tyrosine at 463, O4'-phospho-L-tyrosine at 583, O4'-phospho-L-tyrosine at 585, O4'-phospho-L-tyrosine at 653, O4'-phospho-L-tyrosine at 654, O4'-phospho-L-tyrosine at 730, O4'-phospho-L-tyrosine at 766, O4'-phospho-L-tyrosine at 776
  Activated FGFR1c bound to FGF23:Klotho = complex of HS, 2 p-8Y-FGFR1c (fgfr1a), 2 Klotho bound to FGF23
  Klotho bound to FGF23 = complex of Klotho homodimer, FGF23(25-251)
  Klotho homodimer = complex of 2 Klotho
  Klotho = any of Membrane-bound Klotho homodimer, Secreted Klotho homodimer
  Membrane-bound Klotho homodimer = complex of 2 KL-1
  Secreted Klotho homodimer = complex of 2 KL-2
  PIP3 = 1-phosphatidyl-1D-myo-inositol 3,4,5-trisphosphate(7-)
  activated FGFR1:PLCG1 = complex of Activated FGFR1, PIP3, PLCG1
PMID: 16844695, 1656221, 10652257, 9430633
Follows, from another pathway: Autocatalytic phosphorylation of FGFR1b (in FGFR1b ligand binding and activation); Autocatalytic phosphorylation of FGFR1c (in FGFR1c ligand binding and activation); Autocatalytic phosphorylation of Klotho-bound FGFR1c (in FGFR1c and Klotho ligand binding and activation)
Next: step 2

Step 2: Activated FGFR1 phosphorylates PLCG1
Reaction: activated FGFR1:PLCG1 [plasma membrane] + 4 ATP [cytosol] → activated FGFR1:p-4Y-PLCG1 [plasma membrane] + 4 ADP [cytosol]
Catalyst: activated FGFR1:PLCG1 [plasma membrane], protein tyrosine kinase activity (EC 2.7.10.2)
Where:
  activated FGFR1:p-4Y-PLCG1 = complex of Activated FGFR1, phospho-plcg1 {O4'-phospho-L-tyrosine at 472, O4'-phospho-L-tyrosine at 771, O4'-phospho-L-tyrosine at 783, O4'-phospho-L-tyrosine at 1253}
PMID: 10579907
Next: step 3

Step 3: p-4Y-PLCG1 dissociates from activated FGFR1
Reaction: activated FGFR1:p-4Y-PLCG1 → Activated FGFR1 + phospho-plcg1 {O4'-phospho-L-tyrosine at 472, O4'-phospho-L-tyrosine at 771, O4'-phospho-L-tyrosine at 783, O4'-phospho-L-tyrosine at 1253}
Compartment: plasma membrane
PMID: 10579907

Genes (15): F1RC43, fgf10a, fgf17, fgf1a, fgf2, fgf20a, fgf20b, fgf22, fgf23, fgf3, fgf4, fgf5, fgf8a, fgfr1a, plcg1